Quercetin and Nf-kB / AP-1 induced apoptosis
Bos taurus pathway, WikiPathways WP2435
This pathway was inferred from Homo sapiens pathway WP2435.gpml (WP2435_r134254) with a 90.0% conversion rate.
Classified as: regulatory pathway; apoptotic cell death pathway

Quercetin is a flavonoid that is widely distributed in nature. In this pathway, its dual nature is depicted. On the one hand, it is capable of exerting anti-oxidant and anti-inflammatory effects by inhibiting the PLA2-induced conversion of cell membrane phospholipids to arachidonic acid, reducing the downstream synthesis of pro-inflammatory prostaglandins; furthermore, inhibition of NF-kB and AP-1 transcription factor activation also contribute to these effects.

On the other hand, quercetin itself may - paraxodically - generate ROS, as well as facilitate the activation of NFE2L2, which results in the production of CYP2A6. This isotype of CYP450 was found to be involved in the formation of carcinogenic metabolites. Both of these effects culminate in DNA damage.  It has been observed, however, that these pro-oxidant effects are dominant at higher concentrations, whereas anti-oxidant effects are dominant at lower concentrations. Based on this, it has been suggested that quercetin may have a scavenging effect.

Interactions (the order is not curated; it follows the arrows of the diagram):
1. Quercetin leads to ROS
2. Quercetin inhibits Phospholipase A2
3. Quercetin inhibits AP-1 transcription factor complex (FOS:JUN complex)
4. Quercetin inhibits IKBKB {P}
5. Quercetin inhibits NFE2L2:KEAP1 complex
6. Quercetin leads to NFE2L2
7. ROS leads to [DNA damage]
8. [DNA damage] leads to [Carcinogenesis]
9. AP-1 transcription factor complex (FOS:JUN complex) leads to AP-1
10. IKBKB {P} leads to NFKBIA:NFKB1 complex
11. NFKBIA:NFKB1 complex leads to NFKB1
12. NFKBIA:NFKB1 complex leads to NFKBIA {P}
13. NFKB1 leads to Nf-kB
14. NFE2L2 leads to NFE2L2
15. Cell membrane phospholipids binds Arachidonic acid (catalysed by Phospholipase A2)
16. Arachidonic acid binds Prostaglandin G2 (catalysed by (COX1, PTGS2))
17. Prostaglandin G2 binds Prostaglandin H2
18. Prostaglandin H2 binds Prostaglandin F2a
19. Prostaglandin H2 binds Thromboxane A2
20. Prostaglandin H2 binds Prostaglandin E2
21. Prostaglandin H2 binds Prostaglandin D2
22. Prostaglandin H2 binds Prostaglandin I2
23. Prostaglandin F2a binds Inflammation
24. Thromboxane A2 binds Inflammation
25. Prostaglandin E2 binds Inflammation
26. Prostaglandin D2 binds Inflammation
27. Prostaglandin I2 binds Inflammation
28. E-box; Gene box leads to ACOX2 (dashed line)
29. ACOX2 leads to Inflammation
30. MMP1 leads to [Metastasis]
31. VEGFA leads to [Angiogenesis]
32. VEGFA leads to [Carcinogenesis]
33. NOS1 leads to Inflammation
34. Phase 2 enzyme inhibits ROS
35. CYP2A6 (CYP2A13) leads to ROS
36. CYP2A6 (CYP2A13) leads to Carcinogenic metabolite
37. Carcinogenic metabolite leads to [DNA damage]

Genes and proteins (16): COX1, IKBKB, NFKB1, MAFK, MAFG, ACOX2, NFKBIA, FOS, NOS1, VEGFA, JUN, MMP1, CYP2A13, NFE2L2, KEAP1, PTGS2

Metabolites: Prostaglandin G2 (HMDB0003235), Quercetin (HMDB0005794), Prostaglandin H2 (HMDB0001381), Arachidonic acid (HMDB0001043), Carcinogenic metabolite, Prostaglandin I2 (HMDB0001335), Thromboxane A2 (HMDB0001452), Prostaglandin F2a (HMDB0001139), Prostaglandin D2 (HMDB0001403), Prostaglandin E2 (HMDB0001220)

Linked pathways: Angiogenesis; Carcinogenesis; Metastasis; DNA damage
Diagram labels: Inhibits ubiquitination; Induces malformation; Inhibits dimerization; Increases vasoconstriction; Causes vasoconstriction; promotes platelet aggregation; Induces vasoconstriction and secretion of IL-1 and IL-2; Causes vasodilation; inhibits platelet aggregation
Notes on components:
- CYP2A6 (CYP2A13): one of several possible phase 1 enzymes
References:
- Tanigawa S et al. (2007) Action of Nrf2 and Keap1 in ARE-mediated NQO1 expression by quercetin. Free Radic Biol Med. PMID 17462537
- Funk CD (2001) Prostaglandins and leukotrienes: advances in eicosanoid biology. Science. PMID 11729303
- Ricciotti E et al. (2011) Prostaglandins and inflammation. Arterioscler Thromb Vasc Biol. PMID 21508345
- Ala Y. Issaa et al. (2006) The role of phytochemicals in inhibition of cancer and inflammation: New directions and perspectives Journal of Food Composition and Analysis. DOI 10.1016/j.jfca.2006.02.009